Tyrosine metabolism - Mycolicibacterium brumae
KEGG pathway mbrm00350
Organism: Mycolicibacterium brumae (Prokaryotes > Bacteria > Actinomycetota > Mycolicibacterium)
Genes are placed on KEGG's reference pathway by orthology. The organism may not use every step.
Only part of this genome's gene assignments is listed here.
Class: Metabolism > Amino acid metabolism

## Reactions
L-Tyrosine <=> 3-(4-Hydroxyphenyl)pyruvate. L-Tyrosine + 2-Oxoglutarate <=> 3-(4-Hydroxyphenyl)pyruvate + L-Glutamate (R00734, EC 2.6.1.9). Catalysed by histidinol-phosphate aminotransferase: L2Z93_000131, L2Z93_002054.
Tyramine => 4-Hydroxyphenylacetaldehyde. Tyramine + H2O + Oxygen <=> 4-Hydroxyphenylacetaldehyde + Ammonia + Hydrogen peroxide (R02382, EC 1.4.3.21). Catalysed by primary-amine oxidase: L2Z93_003090.
4-Hydroxyphenylacetaldehyde => 4-Hydroxyphenylethanol. 4-Hydroxyphenylethanol + NAD+ <=> 4-Hydroxyphenylacetaldehyde + NADH + H+ (R04304, EC 1.1.1.90). Catalysed by aryl-alcohol dehydrogenase: L2Z93_002086.
Succinate semialdehyde => Succinate. Succinate semialdehyde + NAD+ + H2O <=> Succinate + NADH + H+ (R00713, EC 1.2.1.16). Catalysed by succinate-semialdehyde dehydrogenase / glutarate-semialdehyde dehydrogenase: L2Z93_000662, L2Z93_003447.
Succinate semialdehyde => Succinate. Succinate semialdehyde + NADP+ + H2O <=> Succinate + NADPH + H+ (R00714, EC 1.2.1.16, 1.2.1.79). Catalysed by succinate-semialdehyde dehydrogenase / glutarate-semialdehyde dehydrogenase: L2Z93_000662, L2Z93_003447.
Dopamine => 3,4-Dihydroxyphenylacetaldehyde. Dopamine + H2O + Oxygen <=> 3,4-Dihydroxyphenylacetaldehyde + Ammonia + Hydrogen peroxide (R04300, EC 1.4.3.21). Catalysed by primary-amine oxidase: L2Z93_003090.
3,4-Dihydroxyphenylethyleneglycol <=> 3,4-Dihydroxymandelaldehyde. 3,4-Dihydroxyphenylethyleneglycol + NAD+ <=> 3,4-Dihydroxymandelaldehyde + NADH + H+ (R04880, EC 1.1.1.1). Catalysed by alcohol dehydrogenase, propanol-preferring: adhP (L2Z93_000981).
